Organism: Canis lupus familiaris
Source: Rat Genome Database Pathway Ontology annotations
Evidence codes: ISO sequence orthology

Genes annotated directly (4):
- FBP1 (fructose-bisphosphatase 1): ISO PMID:14342527
- MLXIPL (MLX interacting protein like): ISO PMID:11724780
- PCK1 (phosphoenolpyruvate carboxykinase 1): ISO PMID:16125296
- PFKL (phosphofructokinase, liver type): ISO PMID:14342527

Further genes annotated to more specific terms (39):
ALDOB, BPGM, ENO1, ENO2, FBP2, G6PC1, G6PC3, GALM, GAPDH, GCK, GOT1, GOT2, GPI, HK1, HK2, HK3, LOC100688969, LOC102157295, MDH2, MPC1, PANK1, PC, PCK2, PFKFB1, PFKFB2,
PFKFB3, PFKFB4, PFKM, PFKP, PGAM1, PGAM2, PGK1, PGM1, PKLR, PKM, SLC25A11, SLC2A2, SLC37A4, TPI1

Pathway: glycolysis/gluconeogenesis pathway
Those metabolic reactions involved in the energy-yielding conversion of glucose to pyruvate or in the formation of glucose from non-carbohydrate precursors such as pyruvate, lactate, citric acid cycle intermediates, the carbon skeleton of many amino acids. While many enzymes are shared by the two pathways, a few steps are carried out by pathway-specific enzymes. The two pathways are independently regulated.
Identifier: PW:0000025
Parent terms: is a glucose metabolic pathway
Child terms with annotated genes: glycolysis pathway (27); gluconeogenesis pathway (31)
